# Amino sugar and nucleotide sugar metabolism - Methanococcoides orientis
KEGG pathway melo00520
Organism: Methanococcoides orientis (Prokaryotes > Archaea > Methanobacteriota > Methanococcoides)
Genes are placed on KEGG's reference pathway by orthology. The organism may not use every step.
Class: Metabolism > Glycan biosynthesis and metabolism

[UDP-GlcNAc biosynthesis, prokaryotes, Fru-6P => UDP-GlcNAc (module M00909, complete in this genome)]
Step 1: D-Fructose 6-phosphate => D-Glucosamine 6-phosphate. L-Glutamine + D-Fructose 6-phosphate <=> L-Glutamate + D-Glucosamine 6-phosphate (R00768, EC 2.6.1.16). Catalysed by glutamine---fructose-6-phosphate transaminase (isomerizing): glmS (J7W08_00420).
Step 2: D-Glucosamine 6-phosphate <=> alpha-D-Glucosamine 1-phosphate. alpha-D-Glucosamine 1-phosphate <=> D-Glucosamine 6-phosphate (R02060, EC 5.4.2.10). Catalysed by phosphoglucosamine mutase: glmM (J7W08_00415).
Step 3: alpha-D-Glucosamine 1-phosphate => N-Acetyl-alpha-D-glucosamine 1-phosphate. Acetyl-CoA + alpha-D-Glucosamine 1-phosphate <=> CoA + N-Acetyl-alpha-D-glucosamine 1-phosphate (R05332, EC 2.3.1.157). Catalysed by UDP-N-acetylglucosamine diphosphorylase / glucose-1-phosphate thymidylyltransferase / UDP-N-acetylgalactosamine diphosphorylase / glucosamine-1-phosphate N-acetyltransferase / galactosamine-1-phosphate N-acetyltransferase: J7W08_00410.
Step 4: N-Acetyl-alpha-D-glucosamine 1-phosphate => UDP-N-acetyl-alpha-D-glucosamine. UTP + N-Acetyl-alpha-D-glucosamine 1-phosphate <=> Diphosphate + UDP-N-acetyl-alpha-D-glucosamine (R00416, EC 2.7.7.23). Catalysed by UDP-N-acetylglucosamine diphosphorylase / glucose-1-phosphate thymidylyltransferase / UDP-N-acetylgalactosamine diphosphorylase / glucosamine-1-phosphate N-acetyltransferase / galactosamine-1-phosphate N-acetyltransferase: J7W08_00410.

[GDP-Man biosynthesis, Fru-6P => GDP-Man (module M01000, complete in this genome)]
Step 1: D-Fructose 6-phosphate <=> D-Mannose 6-phosphate. D-Mannose 6-phosphate <=> D-Fructose 6-phosphate (R00772, EC 5.3.1.8). Catalysed by mannose-1-phosphate guanylyltransferase / mannose-6-phosphate isomerase: J7W08_09535.
Step 2: D-Mannose 6-phosphate <=> D-Mannose 1-phosphate (R01818, EC 5.4.2.8). Catalysed by phosphomannomutase / phosphoglucomutase: glmM (J7W08_11660).
Step 3: D-Mannose 1-phosphate <=> GDP-mannose. GTP + D-Mannose 1-phosphate <=> Diphosphate + GDP-mannose (R00885, EC 2.7.7.13). Catalysed by mannose-1-phosphate guanylyltransferase: J7W08_00030; mannose-1-phosphate guanylyltransferase / mannose-6-phosphate isomerase: J7W08_09535.

[UDP-GalNAc biosynthesis, Fru-6P => UDP-GalNAc (module M01002, partly present)]
Step 1: D-Fructose 6-phosphate => D-Glucosamine 6-phosphate. Reaction R00768 (glmS), as in step 1 of module M00909.
Step 2: D-Glucosamine 6-phosphate <=> D-Galactosamine 6-phosphate. Reaction R12220. No gene is listed for this step.
Step 3: D-Galactosamine 6-phosphate <=> alpha-D-Galactosamine 1-phosphate. Reaction R12221. No gene is listed for this step.
Step 4: alpha-D-Galactosamine 1-phosphate => N-Acetyl-alpha-D-galactosamine 1-phosphate. Acetyl-CoA + alpha-D-Galactosamine 1-phosphate <=> CoA + N-Acetyl-alpha-D-galactosamine 1-phosphate (R12242, EC 2.3.1.276). Catalysed by UDP-N-acetylglucosamine diphosphorylase / glucose-1-phosphate thymidylyltransferase / UDP-N-acetylgalactosamine diphosphorylase / glucosamine-1-phosphate N-acetyltransferase / galactosamine-1-phosphate N-acetyltransferase: J7W08_00410.
Step 5: N-Acetyl-alpha-D-galactosamine 1-phosphate <=> UDP-N-acetyl-D-galactosamine. UTP + N-Acetyl-alpha-D-galactosamine 1-phosphate <=> Diphosphate + UDP-N-acetyl-D-galactosamine (R10183, EC 2.7.7.83). Catalysed by UDP-N-acetylglucosamine diphosphorylase / glucose-1-phosphate thymidylyltransferase / UDP-N-acetylgalactosamine diphosphorylase / glucosamine-1-phosphate N-acetyltransferase / galactosamine-1-phosphate N-acetyltransferase: J7W08_00410.

[UDP-Glc biosynthesis, Glc => UDP-Glc (module M00549, partly present)]
Step 1: alpha-D-Glucose => alpha-D-Glucose 6-phosphate. Reaction R01786 or R02189. No gene is listed for this step.
Step 2: alpha-D-Glucose 6-phosphate <=> D-Glucose 1-phosphate. D-Glucose 1-phosphate <=> alpha-D-Glucose 6-phosphate (R00959, EC 5.4.2.2). Catalysed by phosphomannomutase / phosphoglucomutase: glmM.
Step 3: D-Glucose 1-phosphate <=> UDP-glucose. UTP + D-Glucose 1-phosphate <=> Diphosphate + UDP-glucose (R00289, EC 2.7.7.9). Catalysed by UTP--glucose-1-phosphate uridylyltransferase: galU (J7W08_09415).

[Further reactions]
  UDP-glucose => UDP-glucuronate. UDP-glucose + H2O + 2 NAD+ <=> UDP-glucuronate + 2 NADH + 2 H+ (R00286, EC 1.1.1.22). Catalysed by UDPglucose 6-dehydrogenase: J7W08_10320.
  alpha-D-Galactose 1-phosphate <=> UDP-alpha-D-galactose. UDP-glucose + alpha-D-Galactose 1-phosphate <=> D-Glucose 1-phosphate + UDP-alpha-D-galactose (R00955, EC 2.7.7.12). Catalysed by UDPglucose--hexose-1-phosphate uridylyltransferase: J7W08_03125.
  UDP-glucose <=> UDP-alpha-D-galactose (R00291, EC 5.1.3.2). Catalysed by UDP-glucose 4-epimerase: J7W08_09445, J7W08_11360.
  alpha-D-Glucose 6-phosphate <=> beta-D-Fructose 6-phosphate (R02740, EC 5.3.1.9). Catalysed by glucose-6-phosphate isomerase, archaeal: J7W08_08955.
  alpha-D-Glucose 6-phosphate <=> D-Fructose 6-phosphate (R13199, EC 5.3.1.9). Catalysed by glucose-6-phosphate isomerase, archaeal: J7W08_08955.
  D-Glucose 1-phosphate => dTDP-glucose. dTTP + D-Glucose 1-phosphate <=> Diphosphate + dTDP-glucose (R02328, EC 2.7.7.24). Catalysed by glucose-1-phosphate thymidylyltransferase: J7W08_00425; UDP-N-acetylglucosamine diphosphorylase / glucose-1-phosphate thymidylyltransferase / UDP-N-acetylgalactosamine diphosphorylase / glucosamine-1-phosphate N-acetyltransferase / galactosamine-1-phosphate N-acetyltransferase: J7W08_00410.

[Modules complete in this genome]
  UDP-GlcNAc biosynthesis, prokaryotes, Fru-6P => UDP-GlcNAc (M00909)
  GDP-Man biosynthesis, Fru-6P => GDP-Man (M01000)
